A KEGG organism pathway
Organism: Bermanella marisrubri (Prokaryotes > Bacteria > other Gammaproteobacteria > Bermanella)
Genes are placed on KEGG's reference pathway by orthology. The organism may not use every step.
Only part of this genome's gene assignments is listed here.

## Genes
ffs (HF888_11240): signal recognition particle 4.5S RNA [K01983]
secA (HF888_13035): preprotein translocase subunit SecA [K03070; EC 7.4.2.8]
secB (HF888_01305): preprotein translocase subunit SecB [K03071]
secD (HF888_14350): preprotein translocase subunit SecD [K03072]
secE (HF888_14550): preprotein translocase subunit SecE [K03073]
secF (HF888_14345): preprotein translocase subunit SecF [K03074]
secG (HF888_12905): preprotein translocase subunit SecG [K03075]
secY (HF888_01715): preprotein translocase subunit SecY [K03076]
lepB (HF888_06005): signal peptidase I [K03100; EC 3.4.21.89]
HF888_03490: lipoprotein signal peptidase [K03101; EC 3.4.23.36]
ffh (HF888_12440): signal recognition particle protein [K03106; EC 3.6.5.4]
ftsY (HF888_00880): fused signal recognition particle receptor [K03110]
tatA (HF888_14980): sec-independent protein translocase protein TatA [K03116]
tatB (HF888_14985): sec-independent protein translocase protein TatB [K03117]
tatC (HF888_14990): sec-independent protein translocase protein TatC [K03118]
yajC (HF888_14355): preprotein translocase subunit YajC [K03210]
yidC (HF888_00280): YidC/Oxa1 family membrane protein insertase [K03217]

Name of this pathway: Protein export - Bermanella marisrubri
KEGG pathway bmar03060
Class: Genetic Information Processing > Folding, sorting and degradation
